Organism: Solanum tuberosum
Source: MapMan bin assignment (PLAZA 5.0)

Subgroup 1 (5):
LOC102585000 LOC102586589 LOC102599595 LOC102603323 LOC102605963

Regulatory kinase (5):
- PGSC0003DMG400011480
- LOC102589245
- LOC102594673
- PGSC0003DMG400011502
- PGSC0003DMG400023404

MapMan bin: Photosynthesis > CAM/C4 photosynthesis > phosphoenolpyruvate (PEP) carboxylase activity
Identifier: 1.4.1
Parent bin: Photosynthesis > CAM/C4 photosynthesis
Child terms with annotated genes: Photosynthesis > CAM/C4 photosynthesis > phosphoenolpyruvate (PEP) carboxylase activity > PEP carboxylase (5); Photosynthesis > CAM/C4 photosynthesis > phosphoenolpyruvate (PEP) carboxylase activity > PEP carboxylase regulatory kinase (PPCK) (5)
